# Viral life cycle - HIV-1 - Corynebacterium humireducens
KEGG pathway chm03250
Organism: Corynebacterium humireducens (Prokaryotes > Bacteria > Actinomycetota > Corynebacterium)
Genes are placed on KEGG's reference pathway by orthology. The organism may not use every step.
Class: Genetic Information Processing > Information processing in viruses

[Genes]
* B842_00115: peptidyl-prolyl isomerase [K03767; EC 5.2.1.8]
